Thiamine metabolism in Gabonibacter massiliensis DSM 101039
Subsystem of AGORA2 Gabonibacter massiliensis DSM 101039, a genome-scale metabolic model of Gabonibacter massiliensis DSM 101039, version 2.01. It holds 5 reactions and 4 genes.
Reactions are grouped by the subsystem they have in other AGORA2 strains.

reaction | equation | compartment | EC | gene rule | PMID
4-amino-2-methyl-5-phosphomethylpyrimidine synthetase | 5-amino-1-(5-phospho-D-ribosyl)imidazole + H2O + NAD+ → 4-Amino-2-methyl-5-phosphomethylpyrimidine + 2 Formate + 3 H+ + NADH | cytoplasm | - | BN3283_RS03925 | -
4-amino-2-methyl-5-phosphomethylpyrimidine synthetase | 5-amino-1-(5-phospho-D-ribosyl)imidazole + S-Adenosyl-L-methionine → 4-Amino-2-methyl-5-phosphomethylpyrimidine + carbon monoxide + 5-Deoxyadenosine + Formate + 2 H+ + L-methionine | cytoplasm | - | BN3283_RS03925 | -
Thiamin Pyrophosphokinase (Ec 2.7.6.2) | ATP + Thiamin → AMP + H+ + Thiamine diphosphate | cytoplasm | 2.7.6.2 | BN3283_RS07290 | -
thiamine-phosphate diphosphorylase | 2-Methyl-4-amino-5-hydroxymethylpyrimidine diphosphate + 4-Methyl-5-(2-phosphoethyl)-thiazole + H+ → Diphosphate + Thiamin monophosphate | cytoplasm | 2.5.1.3 | BN3283_RS14260 | -
thiamine-phosphate kinase | ATP + Thiamin monophosphate → ADP + Thiamine diphosphate | cytoplasm | 2.7.4.16 | BN3283_RS02310 | -